Organism: Bifidobacterium breve 689b
Source: Bifidobacterium_breve_689b_PGDB PathoLogic 1.0 (computationally predicted pathway/genome database)

Reaction steps:
1. aldehydo-D-ribose 5-phosphate + D-glyceraldehyde 3-phosphate + L-glutamine => pyridoxal 5'-phosphate + L-glutamate + phosphate + 3 H2O + H+ (EC 4.3.3.6)
   enzyme: Pyridoxal 5'-phosphate synthase subunit PdxS, encoded by pdxS (KFKCNJGC_00553)
   enzyme: Pyridoxal 5'-phosphate synthase subunit PdxT, encoded by pdxT (KFKCNJGC_00554)

Genes (2): pdxS, pdxT

The pathway described above is: pyridoxal 5'-phosphate biosynthesis II

Identifier: PWY-6466
Synonyms: vitamin B6 biosynthesis; deoxyxylulose-independent pyridoxal 5'-phosphate biosynthesis
Pathway class: Vitamin B6 Biosynthesis
Linked pathways: aldehydo-D-ribose 5-phosphate -> pentose phosphate pathway (non-oxidative branch) I; D-glyceraldehyde 3-phosphate -> Glycolysis
Evidence: computational
